EMBL GEMs Knoellia sinensis KCTC 19936: Fatty Acid Degradation
Organism: Knoellia sinensis KCTC 19936
3 reactions and 6 genes.
The model file names no subsystems; reactions are grouped by the subsystem or pathway that their identifiers have in BiGG, VMH, KEGG or MetaCyc, so a group may be only a fragment of its pathway.

1. Acyl-CoA dehydrogenase (butanoyl-CoA), EC 1.3.99.2
   Crotonoyl-CoA + H+ + NADH → Butanoyl-CoA + NAD+  (cytosol)
   Genes: WP_035918418.1 or WP_035918729.1 or WP_035918778.1

2. Acyl-CoA dehydrogenase (hexanoyl-CoA), EC 1.3.1.44
   H+ + Trans-Hex-2-enoyl-CoA + NADH → Hexanoyl-CoA (n-C6:0CoA) + NAD+  (cytosol)
   Genes: WP_035918418.1 or WP_035918778.1

3. Fatty acid  CoA ligase  tetradecanoate
   ATP + CoA + Tetradecanoate (n-C14:0) → AMP + Diphosphate + Tetradecanoyl-CoA (n-C14:0CoA)  (cytosol)
   Genes: WP_035914178.1 or WP_035915997.1 or WP_052109566.1